Organism: Methylophilales bacterium HTCC2181. Proteins placed by automatic annotation (unreviewed entries).

Member: D-alanine--D-alanine ligase (EC 6.3.2.4). Genes: ddl (MB2181_02065, A0P5L0)
  2 D-alanine + ATP = D-alanyl-D-alanine + ADP + phosphate + H(+) [RHEA:11224]
Member: UDP-N-acetylmuramate dehydrogenase (EC 1.3.1.98). Genes: murB (MB2181_02060, A0P5K9)
  UDP-N-acetyl-alpha-D-muramate + NADP(+) = UDP-N-acetyl-3-O-(1-carboxyvinyl)-alpha-D-glucosamine + NADPH + H(+) [RHEA:12248]
Member: glutamate racemase (EC 5.1.1.3). Genes: murI (MB2181_02490, A0P5U5)
  L-glutamate = D-glutamate [RHEA:12813]
Member: UDP-N-acetylmuramoyl-L-alanine--D-glutamate ligase (EC 6.3.2.9). Genes: murD (MB2181_02040, A0P5K5)
  UDP-N-acetyl-alpha-D-muramoyl-L-alanine + D-glutamate + ATP = UDP-N-acetyl-alpha-D-muramoyl-L-alanyl-D-glutamate + ADP + phosphate + H(+) [RHEA:16429]
Member: UDP-N-acetylglucosamine 1-carboxyvinyltransferase (EC 2.5.1.7). Genes: murA (MB2181_00155, A0P4H8)
  phosphoenolpyruvate + UDP-N-acetyl-alpha-D-glucosamine = UDP-N-acetyl-3-O-(1-carboxyvinyl)-alpha-D-glucosamine + phosphate [RHEA:18681]
Member: UDP-N-acetylmuramate--L-alanine ligase (EC 6.3.2.8). Genes: murC (MB2181_02055, A0P5K8)
  UDP-N-acetyl-alpha-D-muramate + L-alanine + ATP = UDP-N-acetyl-alpha-D-muramoyl-L-alanine + ADP + phosphate + H(+) [RHEA:23372]
Member: UDP-N-acetylmuramoyl-L-alanyl-D-glutamate--2,6-diaminopimelate ligase (EC 6.3.2.13). Genes: murE (MB2181_02025, A0P5K2)
  UDP-N-acetyl-alpha-D-muramoyl-L-alanyl-D-glutamate + meso-2,6-diaminopimelate + ATP = UDP-N-acetyl-alpha-D-muramoyl-L-alanyl-gamma-D-glutamyl-meso-2,6-diaminopimelate + ADP + phosphate + H(+) [RHEA:23676]
Member: peptidoglycan glycosyltransferase (EC 2.4.99.28). Genes: MB2181_01565 (A0P5B0), ftsW (MB2181_02045, A0P5K6)
  [GlcNAc-(1->4)-Mur2Ac(oyl-L-Ala-gamma-D-Glu-L-Lys-D-Ala-D-Ala)](n)-di-trans,octa-cis-undecaprenyl diphosphate + beta-D-GlcNAc-(1->4)-Mur2Ac(oyl-L-Ala-gamma-D-Glu-L-Lys-D-Ala-D-Ala)-di-trans,octa-cis-undecaprenyl diphosphate = [GlcNAc-(1->4)-Mur2Ac(oyl-L-Ala-gamma-D-Glu-L-Lys-D-Ala-D-Ala)](n+1)-di-trans,octa-cis-undecaprenyl diphosphate + di-trans,octa-cis-undecaprenyl diphosphate + H(+) [RHEA:23708]
Member: UDP-N-acetylmuramoyl-tripeptide--D-alanyl-D-alanine ligase (EC 6.3.2.10). Genes: murF (MB2181_02030, A0P5K3)
  D-alanyl-D-alanine + UDP-N-acetyl-alpha-D-muramoyl-L-alanyl-gamma-D-glutamyl-meso-2,6-diaminopimelate + ATP = UDP-N-acetyl-alpha-D-muramoyl-L-alanyl-gamma-D-glutamyl-meso-2,6-diaminopimeloyl-D-alanyl-D-alanine + ADP + phosphate + H(+) [RHEA:28374]
Member: phospho-N-acetylmuramoyl-pentapeptide-transferase (EC 2.7.8.13). Genes: mraY (MB2181_02035, A0P5K4)
  UDP-N-acetyl-alpha-D-muramoyl-L-alanyl-gamma-D-glutamyl-meso-2,6-diaminopimeloyl-D-alanyl-D-alanine + di-trans,octa-cis-undecaprenyl phosphate = di-trans,octa-cis-undecaprenyl diphospho-N-acetyl-alpha-D-muramoyl-L-alanyl-D-glutamyl-meso-2,6-diaminopimeloyl-D-alanyl-D-alanine + UMP [RHEA:28386]
Member: undecaprenyldiphospho-muramoylpentapeptide beta-N-acetylglucosaminyltransferase (EC 2.4.1.227). Genes: murG (MB2181_02050, A0P5K7)
  di-trans,octa-cis-undecaprenyl diphospho-N-acetyl-alpha-D-muramoyl-L-alanyl-D-glutamyl-meso-2,6-diaminopimeloyl-D-alanyl-D-alanine + UDP-N-acetyl-alpha-D-glucosamine = di-trans,octa-cis-undecaprenyl diphospho-[N-acetyl-alpha-D-glucosaminyl-(1->4)]-N-acetyl-alpha-D-muramoyl-L-alanyl-D-glutamyl-meso-2,6-diaminopimeloyl-D-alanyl-D-alanine + UDP + H(+) [RHEA:31227]
Other members. Genes: ftsI (MB2181_02020, A0P5K1), MB2181_05590 (A0P7L5), murJ (MB2181_06105, A0P7W8)

Pathway: peptidoglycan biosynthesis (cell wall biogenesis) in Methylophilales bacterium HTCC2181.
